Organism: Homo sapiens

Components:
- CABP2 (Calcium-binding protein 2, UniProt Q9NPB3)
- CABP1 (Calcium-binding protein 1, UniProt Q9NZU7)

hu.MAP: huMAP3_03512.1
Evidence: machine learning method evidence used in automatic assertion (ECO:0008004)

Complex: Predicted complex CABP1-CABP2
Complex Portal accession: CPX-24447